Glycine, serine and threonine metabolism - Spiroplasma gladiatoris
KEGG pathway sgq00260
Organism: Spiroplasma gladiatoris (Prokaryotes > Bacteria > Mycoplasmatota > Spiroplasma)
Derived from the reference map by orthology, which does not show that the pathway is active here.
Only part of this genome's gene assignments is listed here.
Class: Metabolism > Amino acid metabolism

## Reactions
- Glycine <=> L-Serine. 5,10-Methylenetetrahydrofolate + Glycine + H2O <=> Tetrahydrofolate + L-Serine (R00945, EC 2.1.2.1). Catalysed by glycine hydroxymethyltransferase: glyA (SGLAD_v1c05920).
- Dihydrolipoylprotein => Lipoylprotein. Dihydrolipoylprotein + NAD+ <=> Lipoylprotein + NADH + H+ (R03815, EC 1.8.1.4). Catalysed by dihydrolipoyl dehydrogenase: pdhD (SGLAD_v1c05540).
- 2-Phospho-D-glycerate <=> 3-Phospho-D-glycerate (R01518, EC 5.4.2.12). Catalysed by 2,3-bisphosphoglycerate-independent phosphoglycerate mutase: gpmI (SGLAD_v1c01960).
